# nrxn2a
Organism: Danio rerio

Receptors in cell-cell communication lists:
1. clstn3 (Calsyntenin-3): listed by ConnectomeDB2025; inferred from the human pair; PMID 32434929
2. dag1: listed by ConnectomeDB2025; inferred from the human pair; PMID 11470830
3. lrrtm2: listed by ConnectomeDB2025; inferred from the human pair; PMID 20064387
4. nlgn2a: listed by ConnectomeDB2025; inferred from the human pair; PMID 21424692